Synthesis of PS

Organism: Canis familiaris
Source: Reactome R-CFA-1483101; GO: phosphatidylserine biosynthetic process (GO:0006659)

Inferred computationally, by protein orthology, from the curated human pathway; names of forms and residue numbers follow that pathway's proteins.

References, PMID: 9642289, 19014349

Part of: Glycerophospholipid biosynthesis

Steps (the source gives no order):

(1) PE is converted to PS by PTDSS2
Inputs: PE [endoplasmic reticulum membrane] + Ser [cytosol]
Outputs: PS [endoplasmic reticulum membrane] + ETA [cytosol]
Catalysed by: PTDSS2 [endoplasmic reticulum membrane], transferase activity (EC 2)
Where:
  PE = phosphatidylethanolamine zwitterion
  Ser = L-serine zwitterion
  PS = 3-sn-phosphatidyl-L-serine
  ETA = ethanolaminium(1+)
References, PMID: 9642289, 19014349
Follows, from another pathway: CDP-ETA and DAG are converted to PE by CEPT1/EPT1 (in Synthesis of PE); 1-acyl LPE is acylated to PE by LPEAT (in Acyl chain remodelling of PE); 2-acyl LPE is acylated to PE by LPEAT (in Acyl chain remodelling of PE)
Leads on, in another pathway, to: PS is hydrolyzed to 2-acyl LPS by PLA2[10] (in Acyl chain remodelling of PS); PS is hydrolyzed to 1-acyl LPS by PLA2[9] (in Acyl chain remodelling of PS)

(2) PC is converted to PS by PTDSS1
Inputs: PC [endoplasmic reticulum membrane] + Ser [cytosol]
Outputs: PS [endoplasmic reticulum membrane] + Cho [cytosol]
Catalysed by: PTDSS1 [endoplasmic reticulum membrane], transferase activity (EC 2)
Where:
  PC = 1,2-diacyl-sn-glycero-3-phosphocholine
  Cho = choline
References, PMID: 9642289, 19014349
Follows, from another pathway: CDP-Cho and DAG are converted to PC by CEPT1 at the ER membrane (in Synthesis of PC); PC is exchanged with PI by PITPNB (in PI and PC transport between ER and Golgi membranes); 1-acyl LPC is acylated to PC by LPCAT (in Acyl chain remodelling of PC); 2-acyl LPC is acylated to PC by LPCAT (in Acyl chain remodelling of PC)
Leads on, in another pathway, to: PS is hydrolyzed to 2-acyl LPS by PLA2[10] (in Acyl chain remodelling of PS); PS is hydrolyzed to 1-acyl LPS by PLA2[9] (in Acyl chain remodelling of PS)

Participating genes (2): PTDSS1, PTDSS2